Taurine and hypotaurine metabolism - Nanchangia anserum
KEGG pathway wik00430
Organism: Nanchangia anserum (Prokaryotes > Bacteria > Actinomycetota > Nanchangia)
The steps and any description are KEGG's general ones. This genome's genes are matched to them by orthology.
Class: Metabolism > Metabolism of other amino acids

[Phosphate acetyltransferase-acetate kinase pathway, acetyl-CoA => acetate (module M00579, complete in this genome)]
(1) Acetyl-CoA <=> Acetyl phosphate. Acetyl-CoA + Orthophosphate <=> CoA + Acetyl phosphate (R00230, EC 2.3.1.8). Catalysed by phosphate acetyltransferase: pta (H8R18_02285).
(2) Acetyl phosphate <=> Acetate. ATP + Acetate <=> ADP + Acetyl phosphate (R00315, EC 2.7.2.1). Catalysed by acetate kinase: H8R18_02280.

[Modules complete in this genome]
* Phosphate acetyltransferase-acetate kinase pathway, acetyl-CoA => acetate (M00579)
